Organism: Elaeis guineensis
Source: MapMan bin assignment (PLAZA 5.0)

D-galactokinase (1):
p5.00_sc00025_p0114

MapMan bin: Carbohydrate metabolism > galactose metabolism
Identifier: 3.7
Parent bin: Carbohydrate metabolism
Child terms with annotated genes: Carbohydrate metabolism > galactose metabolism > D-galactokinase (1)
